Pathway: RNA polymerase - Rickettsia japonica
KEGG pathway rja03020
Organism: Rickettsia japonica (Prokaryotes > Bacteria > Alphaproteobacteria > Rickettsia)
The steps and any description are KEGG's general ones. This genome's genes are matched to them by orthology.
Class: Genetic Information Processing > Transcription

Genes
- rpoB (RJP_0143): DNA-directed RNA polymerase beta subunit [K03043; EC 2.7.7.6]
- rpoC (RJP_0144): DNA-directed RNA polymerase beta' subunit [K03046; EC 2.7.7.6]
- rpoA (RJP_0737): DNA-directed RNA polymerase alpha subunit [K03040; EC 2.7.7.6]
- rpoZ (RJP_0657): DNA-directed RNA polymerase omega subunit [K03060; EC 2.7.7.6]
